Pathway: Prodigiosin biosynthesis - Pseudoalteromonas tetraodonis
KEGG pathway ptd00333
Organism: Pseudoalteromonas tetraodonis (Prokaryotes > Bacteria > other Gammaproteobacteria > Pseudoalteromonas)
Derived from the reference map by orthology, which does not show that the pathway is active here.
Class: Metabolism > Biosynthesis of other secondary metabolites

## Reactions
  Malonyl-CoA => Dodecanoyl-[acyl-carrier protein]. Malonyl-CoA + Acetyl-CoA <=> Dodecanoyl-[acyl-carrier protein] (R11671). Catalysed by 3-oxoacyl-[acyl-carrier protein] reductase: fabG (PTET_a1444), fabG (PTET_a1747); [acyl-carrier-protein] S-malonyltransferase: fabD (PTET_a1443).
